Organism: Paenibacillus glucanolyticus. Proteins placed by automatic annotation (unreviewed entries).

Sub-pathway: FMN from riboflavin (ATP route)
Step 1 of 1: riboflavin kinase (EC 2.7.1.26); FAD synthase (EC 2.7.7.2). Genes: AWU65_26805 (A0A163E9X9)
  riboflavin + ATP = FMN + ADP + H(+) [RHEA:14357]
  FMN + ATP + H(+) = FAD + diphosphate [RHEA:17237]

Pathway: FMN biosynthesis (cofactor biosynthesis) in Paenibacillus glucanolyticus.
